Kalax.0159s0015 targets (part 1 of 5)
Kalanchoe marnieriana, PlantRegMap

Method: promoter scan with the factor's binding motif, no further support

Genes with the motif in their promoter (8412):
Kalax.0001s0002, Kalax.0001s0023, Kalax.0001s0028, Kalax.0001s0030, Kalax.0001s0033, Kalax.0001s0038, Kalax.0001s0045, Kalax.0001s0049, Kalax.0001s0053, Kalax.0001s0055, Kalax.0001s0081, Kalax.0001s0082, Kalax.0001s0086, Kalax.0001s0087, Kalax.0001s0090, Kalax.0001s0092, Kalax.0001s0096, Kalax.0001s0097, Kalax.0001s0108, Kalax.0001s0123, Kalax.0001s0126, Kalax.0001s0130, Kalax.0001s0132, Kalax.0001s0149, Kalax.0001s0150,
Kalax.0001s0151, Kalax.0001s0162, Kalax.0001s0169, Kalax.0001s0189, Kalax.0001s0197, Kalax.0001s0199, Kalax.0001s0220, Kalax.0001s0222, Kalax.0001s0223, Kalax.0001s0229, Kalax.0001s0240, Kalax.0001s0248, Kalax.0001s0250, Kalax.0001s0268, Kalax.0001s0270, Kalax.0001s0271, Kalax.0001s0278, Kalax.0002s0009, Kalax.0002s0021, Kalax.0002s0024, Kalax.0002s0026, Kalax.0002s0034, Kalax.0002s0035, Kalax.0002s0039, Kalax.0002s0046,
Kalax.0002s0060, Kalax.0002s0068, Kalax.0002s0075, Kalax.0002s0084, Kalax.0002s0091, Kalax.0002s0092, Kalax.0002s0094, Kalax.0002s0097, Kalax.0002s0101, Kalax.0002s0103, Kalax.0002s0108, Kalax.0002s0109, Kalax.0002s0118, Kalax.0002s0119, Kalax.0002s0123, Kalax.0002s0124, Kalax.0002s0126, Kalax.0002s0127, Kalax.0002s0128, Kalax.0002s0133, Kalax.0002s0134, Kalax.0002s0135, Kalax.0002s0149, Kalax.0002s0150, Kalax.0002s0155,
Kalax.0002s0156, Kalax.0002s0161, Kalax.0002s0162, Kalax.0002s0185, Kalax.0002s0213, Kalax.0002s0238, Kalax.0002s0241, Kalax.0002s0263, Kalax.0002s0264, Kalax.0002s0267, Kalax.0002s0268, Kalax.0002s0282, Kalax.0002s0284, Kalax.0002s0289, Kalax.0002s0292, Kalax.0002s0297, Kalax.0002s0298, Kalax.0002s0305, Kalax.0002s0306, Kalax.0002s0322, Kalax.0002s0327, Kalax.0002s0334, Kalax.0003s0002, Kalax.0003s0003, Kalax.0003s0006,
Kalax.0003s0007, Kalax.0003s0008, Kalax.0003s0010, Kalax.0003s0018, Kalax.0003s0021, Kalax.0003s0036, Kalax.0003s0067, Kalax.0003s0083, Kalax.0003s0087, Kalax.0003s0102, Kalax.0003s0103, Kalax.0003s0111, Kalax.0003s0130, Kalax.0003s0132, Kalax.0003s0137, Kalax.0003s0150, Kalax.0003s0158, Kalax.0003s0163, Kalax.0003s0164, Kalax.0003s0177, Kalax.0003s0181, Kalax.0003s0184, Kalax.0003s0195, Kalax.0003s0196, Kalax.0003s0198,
Kalax.0003s0206, Kalax.0003s0207, Kalax.0003s0227, Kalax.0003s0229, Kalax.0003s0232, Kalax.0003s0234, Kalax.0003s0235, Kalax.0003s0238, Kalax.0003s0241, Kalax.0003s0243, Kalax.0003s0245, Kalax.0003s0260, Kalax.0003s0266, Kalax.0003s0268, Kalax.0003s0284, Kalax.0003s0288, Kalax.0003s0294, Kalax.0003s0298, Kalax.0004s0012, Kalax.0004s0014, Kalax.0004s0018, Kalax.0004s0031, Kalax.0004s0040, Kalax.0004s0048, Kalax.0004s0049,
Kalax.0004s0059, Kalax.0004s0067, Kalax.0004s0074, Kalax.0004s0075, Kalax.0004s0076, Kalax.0004s0077, Kalax.0004s0108, Kalax.0004s0121, Kalax.0004s0122, Kalax.0004s0126, Kalax.0004s0145, Kalax.0004s0149, Kalax.0004s0150, Kalax.0004s0154, Kalax.0004s0159, Kalax.0004s0172, Kalax.0004s0176, Kalax.0004s0189, Kalax.0004s0190, Kalax.0004s0196, Kalax.0004s0203, Kalax.0004s0213, Kalax.0004s0216, Kalax.0004s0225, Kalax.0004s0227,
Kalax.0004s0238, Kalax.0004s0241, Kalax.0004s0243, Kalax.0004s0246, Kalax.0004s0248, Kalax.0004s0256, Kalax.0004s0264, Kalax.0004s0276, Kalax.0004s0278, Kalax.0004s0281, Kalax.0004s0282, Kalax.0004s0284, Kalax.0004s0287, Kalax.0004s0288, Kalax.0004s0289, Kalax.0004s0297, Kalax.0004s0308, Kalax.0004s0310, Kalax.0004s0312, Kalax.0004s0319, Kalax.0004s0325, Kalax.0004s0327, Kalax.0004s0332, Kalax.0005s0005, Kalax.0005s0012,
Kalax.0005s0019, Kalax.0005s0036, Kalax.0005s0042, Kalax.0005s0048, Kalax.0005s0053, Kalax.0005s0073, Kalax.0005s0082, Kalax.0005s0090, Kalax.0005s0094, Kalax.0005s0100, Kalax.0005s0104, Kalax.0005s0108, Kalax.0005s0110, Kalax.0005s0118, Kalax.0005s0122, Kalax.0005s0125, Kalax.0005s0128, Kalax.0005s0143, Kalax.0005s0152, Kalax.0005s0154, Kalax.0005s0156, Kalax.0005s0165, Kalax.0005s0173, Kalax.0005s0176, Kalax.0005s0179,
Kalax.0005s0182, Kalax.0005s0184, Kalax.0005s0185, Kalax.0005s0197, Kalax.0005s0198, Kalax.0005s0202, Kalax.0005s0203, Kalax.0005s0219, Kalax.0005s0220, Kalax.0005s0221, Kalax.0005s0222, Kalax.0005s0223, Kalax.0005s0230, Kalax.0005s0231, Kalax.0005s0243, Kalax.0005s0245, Kalax.0005s0247, Kalax.0005s0250, Kalax.0005s0255, Kalax.0005s0256, Kalax.0005s0258, Kalax.0005s0263, Kalax.0005s0265, Kalax.0005s0271, Kalax.0005s0273,
Kalax.0005s0279, Kalax.0005s0280, Kalax.0005s0282, Kalax.0005s0285, Kalax.0005s0291, Kalax.0005s0296, Kalax.0005s0297, Kalax.0005s0299, Kalax.0005s0303, Kalax.0006s0005, Kalax.0006s0011, Kalax.0006s0019, Kalax.0006s0026, Kalax.0006s0027, Kalax.0006s0031, Kalax.0006s0036, Kalax.0006s0045, Kalax.0006s0047, Kalax.0006s0050, Kalax.0006s0051, Kalax.0006s0056, Kalax.0006s0062, Kalax.0006s0070, Kalax.0006s0083, Kalax.0006s0090,
Kalax.0006s0095, Kalax.0006s0100, Kalax.0006s0108, Kalax.0006s0109, Kalax.0006s0111, Kalax.0006s0116, Kalax.0006s0121, Kalax.0006s0123, Kalax.0006s0136, Kalax.0006s0137, Kalax.0006s0140, Kalax.0006s0141, Kalax.0006s0149, Kalax.0006s0150, Kalax.0006s0153, Kalax.0006s0156, Kalax.0006s0160, Kalax.0006s0164, Kalax.0006s0168, Kalax.0006s0177, Kalax.0006s0184, Kalax.0006s0186, Kalax.0006s0189, Kalax.0006s0221, Kalax.0006s0223,
Kalax.0006s0229, Kalax.0006s0238, Kalax.0006s0251, Kalax.0006s0253, Kalax.0006s0254, Kalax.0006s0256, Kalax.0006s0259, Kalax.0006s0269, Kalax.0006s0273, Kalax.0006s0274, Kalax.0006s0278, Kalax.0006s0280, Kalax.0006s0283, Kalax.0007s0003, Kalax.0007s0007, Kalax.0007s0014, Kalax.0007s0030, Kalax.0007s0031, Kalax.0007s0033, Kalax.0007s0034, Kalax.0007s0038, Kalax.0007s0040, Kalax.0007s0052, Kalax.0007s0067, Kalax.0007s0073,
Kalax.0007s0089, Kalax.0007s0092, Kalax.0007s0093, Kalax.0007s0098, Kalax.0007s0099, Kalax.0007s0106, Kalax.0007s0110, Kalax.0007s0119, Kalax.0007s0134, Kalax.0007s0135, Kalax.0007s0139, Kalax.0007s0146, Kalax.0007s0147, Kalax.0007s0149, Kalax.0007s0151, Kalax.0007s0157, Kalax.0007s0158, Kalax.0007s0159, Kalax.0007s0162, Kalax.0007s0163, Kalax.0007s0174, Kalax.0007s0178, Kalax.0007s0183, Kalax.0007s0195, Kalax.0007s0213,
Kalax.0008s0002, Kalax.0008s0018, Kalax.0008s0021, Kalax.0008s0029, Kalax.0008s0031, Kalax.0008s0033, Kalax.0008s0040, Kalax.0008s0048, Kalax.0008s0062, Kalax.0008s0066, Kalax.0008s0074, Kalax.0008s0079, Kalax.0008s0105, Kalax.0008s0107, Kalax.0008s0108, Kalax.0008s0113, Kalax.0008s0116, Kalax.0008s0118, Kalax.0008s0124, Kalax.0008s0125, Kalax.0008s0126, Kalax.0008s0127, Kalax.0008s0135, Kalax.0008s0140, Kalax.0008s0144,
Kalax.0008s0151, Kalax.0008s0152, Kalax.0008s0153, Kalax.0008s0154, Kalax.0008s0158, Kalax.0008s0159, Kalax.0008s0168, Kalax.0008s0183, Kalax.0008s0190, Kalax.0008s0193, Kalax.0008s0194, Kalax.0008s0197, Kalax.0008s0198, Kalax.0008s0203, Kalax.0008s0206, Kalax.0008s0207, Kalax.0008s0214, Kalax.0008s0222, Kalax.0009s0001, Kalax.0009s0005, Kalax.0009s0012, Kalax.0009s0017, Kalax.0009s0030, Kalax.0009s0040, Kalax.0009s0041,
Kalax.0009s0053, Kalax.0009s0055, Kalax.0009s0060, Kalax.0009s0061, Kalax.0009s0063, Kalax.0009s0069, Kalax.0009s0072, Kalax.0009s0076, Kalax.0009s0079, Kalax.0009s0081, Kalax.0009s0091, Kalax.0009s0093, Kalax.0009s0099, Kalax.0009s0100, Kalax.0009s0107, Kalax.0009s0110, Kalax.0009s0122, Kalax.0009s0126, Kalax.0009s0135, Kalax.0009s0142, Kalax.0009s0144, Kalax.0009s0145, Kalax.0009s0155, Kalax.0009s0156, Kalax.0009s0161,
Kalax.0009s0162, Kalax.0009s0178, Kalax.0009s0181, Kalax.0009s0186, Kalax.0009s0192, Kalax.0009s0195, Kalax.0009s0238, Kalax.0009s0261, Kalax.0009s0267, Kalax.0009s0269, Kalax.0009s0283, Kalax.0009s0291, Kalax.0010s0006, Kalax.0010s0016, Kalax.0010s0019, Kalax.0010s0034, Kalax.0010s0039, Kalax.0010s0042, Kalax.0010s0047, Kalax.0010s0075, Kalax.0010s0092, Kalax.0010s0093, Kalax.0010s0105, Kalax.0010s0107, Kalax.0010s0111,
Kalax.0010s0113, Kalax.0010s0115, Kalax.0010s0122, Kalax.0010s0123, Kalax.0010s0125, Kalax.0010s0129, Kalax.0010s0135, Kalax.0010s0140, Kalax.0010s0143, Kalax.0010s0147, Kalax.0010s0150, Kalax.0010s0151, Kalax.0010s0152, Kalax.0010s0157, Kalax.0010s0188, Kalax.0010s0195, Kalax.0010s0196, Kalax.0010s0213, Kalax.0010s0218, Kalax.0010s0220, Kalax.0010s0235, Kalax.0010s0237, Kalax.0010s0261, Kalax.0010s0264, Kalax.0010s0272,
Kalax.0010s0274, Kalax.0010s0284, Kalax.0011s0004, Kalax.0011s0015, Kalax.0011s0021, Kalax.0011s0028, Kalax.0011s0030, Kalax.0011s0035, Kalax.0011s0036, Kalax.0011s0039, Kalax.0011s0042, Kalax.0011s0054, Kalax.0011s0055, Kalax.0011s0057, Kalax.0011s0059, Kalax.0011s0062, Kalax.0011s0066, Kalax.0011s0069, Kalax.0011s0076, Kalax.0011s0104, Kalax.0011s0107, Kalax.0011s0117, Kalax.0011s0133, Kalax.0011s0138, Kalax.0011s0153,
Kalax.0011s0171, Kalax.0011s0172, Kalax.0011s0173, Kalax.0011s0181, Kalax.0011s0188, Kalax.0011s0193, Kalax.0011s0199, Kalax.0011s0208, Kalax.0011s0213, Kalax.0012s0007, Kalax.0012s0008, Kalax.0012s0010, Kalax.0012s0011, Kalax.0012s0014, Kalax.0012s0015, Kalax.0012s0017, Kalax.0012s0019, Kalax.0012s0020, Kalax.0012s0026, Kalax.0012s0064, Kalax.0012s0066, Kalax.0012s0068, Kalax.0012s0076, Kalax.0012s0079, Kalax.0012s0080,
Kalax.0012s0081, Kalax.0012s0084, Kalax.0012s0085, Kalax.0012s0086, Kalax.0012s0089, Kalax.0012s0090, Kalax.0012s0109, Kalax.0012s0110, Kalax.0012s0115, Kalax.0012s0123, Kalax.0012s0150, Kalax.0012s0161, Kalax.0012s0164, Kalax.0012s0168, Kalax.0012s0172, Kalax.0012s0173, Kalax.0012s0180, Kalax.0012s0183, Kalax.0012s0185, Kalax.0012s0186, Kalax.0012s0190, Kalax.0012s0194, Kalax.0012s0202, Kalax.0012s0203, Kalax.0012s0204,
Kalax.0012s0206, Kalax.0012s0210, Kalax.0012s0214, Kalax.0012s0221, Kalax.0012s0222, Kalax.0012s0223, Kalax.0012s0231, Kalax.0012s0243, Kalax.0012s0246, Kalax.0012s0261, Kalax.0012s0263, Kalax.0013s0002, Kalax.0013s0014, Kalax.0013s0025, Kalax.0013s0034, Kalax.0013s0046, Kalax.0013s0059, Kalax.0013s0061, Kalax.0013s0071, Kalax.0013s0076, Kalax.0013s0077, Kalax.0013s0079, Kalax.0013s0083, Kalax.0013s0086, Kalax.0013s0087,
Kalax.0013s0089, Kalax.0013s0092, Kalax.0013s0100, Kalax.0013s0101, Kalax.0013s0105, Kalax.0013s0107, Kalax.0013s0111, Kalax.0013s0112, Kalax.0013s0120, Kalax.0013s0127, Kalax.0013s0131, Kalax.0013s0138, Kalax.0013s0140, Kalax.0013s0144, Kalax.0013s0149, Kalax.0013s0152, Kalax.0013s0174, Kalax.0013s0177, Kalax.0013s0178, Kalax.0013s0179, Kalax.0013s0180, Kalax.0013s0186, Kalax.0013s0187, Kalax.0013s0188, Kalax.0013s0190,
Kalax.0013s0200, Kalax.0013s0204, Kalax.0013s0213, Kalax.0013s0226, Kalax.0013s0227, Kalax.0013s0228, Kalax.0013s0236, Kalax.0013s0243, Kalax.0014s0001, Kalax.0014s0002, Kalax.0014s0003, Kalax.0014s0007, Kalax.0014s0009, Kalax.0014s0010, Kalax.0014s0015, Kalax.0014s0030, Kalax.0014s0035, Kalax.0014s0037, Kalax.0014s0038, Kalax.0014s0039, Kalax.0014s0052, Kalax.0014s0053, Kalax.0014s0062, Kalax.0014s0067, Kalax.0014s0078,
Kalax.0014s0100, Kalax.0014s0102, Kalax.0014s0103, Kalax.0014s0120, Kalax.0014s0129, Kalax.0014s0135, Kalax.0014s0140, Kalax.0014s0141, Kalax.0014s0143, Kalax.0014s0149, Kalax.0014s0156, Kalax.0014s0160, Kalax.0014s0179, Kalax.0014s0181, Kalax.0014s0190, Kalax.0014s0196, Kalax.0015s0001, Kalax.0015s0003, Kalax.0015s0007, Kalax.0015s0009, Kalax.0015s0010, Kalax.0015s0011, Kalax.0015s0014, Kalax.0015s0016, Kalax.0015s0029,
Kalax.0015s0030, Kalax.0015s0048, Kalax.0015s0074, Kalax.0015s0076, Kalax.0015s0079, Kalax.0015s0090, Kalax.0015s0106, Kalax.0015s0110, Kalax.0015s0122, Kalax.0015s0137, Kalax.0015s0139, Kalax.0015s0148, Kalax.0015s0156, Kalax.0015s0161, Kalax.0015s0169, Kalax.0015s0195, Kalax.0015s0197, Kalax.0015s0200, Kalax.0015s0204, Kalax.0016s0001, Kalax.0016s0002, Kalax.0016s0006, Kalax.0016s0009, Kalax.0016s0019, Kalax.0016s0021,
Kalax.0016s0022, Kalax.0016s0028, Kalax.0016s0033, Kalax.0016s0047, Kalax.0016s0060, Kalax.0016s0073, Kalax.0016s0076, Kalax.0016s0077, Kalax.0016s0078, Kalax.0016s0086, Kalax.0016s0091, Kalax.0016s0102, Kalax.0016s0114, Kalax.0016s0121, Kalax.0016s0123, Kalax.0016s0126, Kalax.0016s0134, Kalax.0016s0149, Kalax.0016s0150, Kalax.0016s0154, Kalax.0016s0158, Kalax.0016s0162, Kalax.0016s0163, Kalax.0016s0170, Kalax.0016s0174,
Kalax.0016s0177, Kalax.0016s0178, Kalax.0016s0183, Kalax.0016s0192, Kalax.0016s0200, Kalax.0016s0203, Kalax.0016s0214, Kalax.0016s0216, Kalax.0016s0221, Kalax.0016s0222, Kalax.0016s0225, Kalax.0016s0232, Kalax.0016s0237, Kalax.0016s0249, Kalax.0017s0006, Kalax.0017s0010, Kalax.0017s0014, Kalax.0017s0022, Kalax.0017s0026, Kalax.0017s0032, Kalax.0017s0034, Kalax.0017s0039, Kalax.0017s0041, Kalax.0017s0043, Kalax.0017s0045,
Kalax.0017s0050, Kalax.0017s0078, Kalax.0017s0080, Kalax.0017s0082, Kalax.0017s0083, Kalax.0017s0092, Kalax.0017s0114, Kalax.0017s0115, Kalax.0017s0117, Kalax.0017s0119, Kalax.0017s0127, Kalax.0017s0129, Kalax.0017s0149, Kalax.0017s0158, Kalax.0017s0160, Kalax.0017s0169, Kalax.0017s0170, Kalax.0017s0191, Kalax.0017s0192, Kalax.0017s0219, Kalax.0017s0222, Kalax.0017s0224, Kalax.0018s0004, Kalax.0018s0019, Kalax.0018s0024,
Kalax.0018s0029, Kalax.0018s0035, Kalax.0018s0036, Kalax.0018s0046, Kalax.0018s0047, Kalax.0018s0054, Kalax.0018s0058, Kalax.0018s0061, Kalax.0018s0064, Kalax.0018s0065, Kalax.0018s0085, Kalax.0018s0087, Kalax.0018s0092, Kalax.0018s0093, Kalax.0018s0099, Kalax.0018s0101, Kalax.0018s0106, Kalax.0018s0110, Kalax.0018s0112, Kalax.0018s0116, Kalax.0018s0128, Kalax.0018s0132, Kalax.0018s0133, Kalax.0018s0134, Kalax.0018s0142,
Kalax.0018s0143, Kalax.0018s0146, Kalax.0018s0152, Kalax.0018s0153, Kalax.0018s0155, Kalax.0018s0163, Kalax.0018s0173, Kalax.0018s0183, Kalax.0018s0192, Kalax.0018s0193, Kalax.0018s0194, Kalax.0019s0006, Kalax.0019s0025, Kalax.0019s0026, Kalax.0019s0035, Kalax.0019s0036, Kalax.0019s0051, Kalax.0019s0056, Kalax.0019s0057, Kalax.0019s0058, Kalax.0019s0060, Kalax.0019s0080, Kalax.0019s0093, Kalax.0019s0103, Kalax.0019s0111,
Kalax.0019s0116, Kalax.0019s0120, Kalax.0019s0121, Kalax.0019s0131, Kalax.0019s0141, Kalax.0019s0144, Kalax.0019s0151, Kalax.0019s0154, Kalax.0019s0160, Kalax.0019s0162, Kalax.0019s0167, Kalax.0020s0012, Kalax.0020s0014, Kalax.0020s0036, Kalax.0020s0038, Kalax.0020s0045, Kalax.0020s0048, Kalax.0020s0074, Kalax.0020s0084, Kalax.0020s0093, Kalax.0020s0098, Kalax.0020s0108, Kalax.0020s0111, Kalax.0020s0112, Kalax.0020s0115,
Kalax.0020s0119, Kalax.0020s0120, Kalax.0020s0123, Kalax.0020s0137, Kalax.0020s0141, Kalax.0020s0151, Kalax.0020s0155, Kalax.0020s0168, Kalax.0020s0169, Kalax.0020s0184, Kalax.0020s0187, Kalax.0020s0197, Kalax.0020s0198, Kalax.0020s0207, Kalax.0020s0208, Kalax.0020s0213, Kalax.0020s0214, Kalax.0021s0010, Kalax.0021s0023, Kalax.0021s0026, Kalax.0021s0029, Kalax.0021s0032, Kalax.0021s0034, Kalax.0021s0042, Kalax.0021s0046,
Kalax.0021s0056, Kalax.0021s0057, Kalax.0021s0060, Kalax.0021s0067, Kalax.0021s0068, Kalax.0021s0074, Kalax.0021s0075, Kalax.0021s0092, Kalax.0021s0101, Kalax.0021s0108, Kalax.0021s0109, Kalax.0021s0111, Kalax.0021s0115, Kalax.0021s0119, Kalax.0022s0006, Kalax.0022s0009, Kalax.0022s0019, Kalax.0022s0031, Kalax.0022s0033, Kalax.0022s0037, Kalax.0022s0039, Kalax.0022s0042, Kalax.0022s0045, Kalax.0022s0048, Kalax.0022s0064,
Kalax.0022s0074, Kalax.0022s0080, Kalax.0022s0081, Kalax.0022s0083, Kalax.0022s0084, Kalax.0022s0089, Kalax.0022s0093, Kalax.0022s0110, Kalax.0022s0118, Kalax.0022s0121, Kalax.0022s0127, Kalax.0022s0129, Kalax.0022s0130, Kalax.0022s0134, Kalax.0022s0137, Kalax.0022s0141, Kalax.0022s0145, Kalax.0022s0146, Kalax.0022s0150, Kalax.0022s0153, Kalax.0022s0155, Kalax.0022s0159, Kalax.0022s0160, Kalax.0022s0163, Kalax.0022s0176,
Kalax.0022s0179, Kalax.0022s0184, Kalax.0022s0185, Kalax.0022s0193, Kalax.0022s0209, Kalax.0023s0023, Kalax.0023s0041, Kalax.0023s0045, Kalax.0023s0050, Kalax.0023s0061, Kalax.0023s0070, Kalax.0023s0072, Kalax.0023s0077, Kalax.0023s0093, Kalax.0023s0097, Kalax.0023s0101, Kalax.0023s0104, Kalax.0023s0109, Kalax.0023s0112, Kalax.0023s0121, Kalax.0023s0122, Kalax.0023s0129, Kalax.0023s0160, Kalax.0023s0164, Kalax.0023s0171,
Kalax.0024s0005, Kalax.0024s0022, Kalax.0024s0024, Kalax.0024s0026, Kalax.0024s0027, Kalax.0024s0029, Kalax.0024s0030, Kalax.0024s0031, Kalax.0024s0034, Kalax.0024s0045, Kalax.0024s0047, Kalax.0024s0053, Kalax.0024s0054, Kalax.0024s0060, Kalax.0024s0061, Kalax.0024s0074, Kalax.0024s0081, Kalax.0024s0086, Kalax.0024s0091, Kalax.0024s0098, Kalax.0024s0107, Kalax.0024s0113, Kalax.0024s0115, Kalax.0024s0121, Kalax.0024s0124,
Kalax.0024s0127, Kalax.0024s0133, Kalax.0024s0134, Kalax.0024s0140, Kalax.0024s0142, Kalax.0024s0156, Kalax.0024s0162, Kalax.0024s0164, Kalax.0024s0174, Kalax.0024s0186, Kalax.0025s0001, Kalax.0025s0005, Kalax.0025s0012, Kalax.0025s0014, Kalax.0025s0015, Kalax.0025s0020, Kalax.0025s0022, Kalax.0025s0023, Kalax.0025s0036, Kalax.0025s0037, Kalax.0025s0041, Kalax.0025s0045, Kalax.0025s0065, Kalax.0025s0093, Kalax.0025s0115,
Kalax.0025s0122, Kalax.0025s0129, Kalax.0025s0134, Kalax.0025s0135, Kalax.0025s0137, Kalax.0025s0141, Kalax.0025s0143, Kalax.0026s0003, Kalax.0026s0013, Kalax.0026s0017, Kalax.0026s0022, Kalax.0026s0028, Kalax.0026s0035, Kalax.0026s0038, Kalax.0026s0047, Kalax.0026s0057, Kalax.0026s0058, Kalax.0026s0061, Kalax.0026s0072, Kalax.0026s0073, Kalax.0026s0075, Kalax.0026s0076, Kalax.0026s0097, Kalax.0026s0110, Kalax.0026s0111,
Kalax.0026s0112, Kalax.0026s0118, Kalax.0026s0125, Kalax.0026s0146, Kalax.0026s0150, Kalax.0026s0151, Kalax.0026s0157, Kalax.0026s0177, Kalax.0026s0185, Kalax.0026s0186, Kalax.0026s0188, Kalax.0026s0189, Kalax.0026s0190, Kalax.0026s0191, Kalax.0027s0001, Kalax.0027s0002, Kalax.0027s0016, Kalax.0027s0017, Kalax.0027s0026, Kalax.0027s0028, Kalax.0027s0036, Kalax.0027s0038, Kalax.0027s0044, Kalax.0027s0049, Kalax.0027s0050,
Kalax.0027s0054, Kalax.0027s0055, Kalax.0027s0072, Kalax.0027s0087, Kalax.0027s0091, Kalax.0027s0093, Kalax.0027s0094, Kalax.0027s0096, Kalax.0027s0097, Kalax.0027s0098, Kalax.0027s0099, Kalax.0027s0100, Kalax.0027s0108, Kalax.0027s0117, Kalax.0027s0122, Kalax.0027s0127, Kalax.0027s0129, Kalax.0027s0134, Kalax.0027s0139, Kalax.0027s0140, Kalax.0027s0142, Kalax.0027s0143, Kalax.0027s0147, Kalax.0027s0154, Kalax.0027s0160,
Kalax.0027s0166, Kalax.0028s0046, Kalax.0028s0048, Kalax.0028s0051, Kalax.0028s0058, Kalax.0028s0064, Kalax.0028s0083, Kalax.0028s0084, Kalax.0028s0089, Kalax.0028s0105, Kalax.0028s0106, Kalax.0028s0109, Kalax.0028s0121, Kalax.0028s0122, Kalax.0028s0131, Kalax.0028s0139, Kalax.0028s0140, Kalax.0028s0141, Kalax.0028s0145, Kalax.0028s0155, Kalax.0028s0156, Kalax.0028s0161, Kalax.0028s0162, Kalax.0028s0163, Kalax.0028s0167,
Kalax.0028s0173, Kalax.0028s0175, Kalax.0028s0179, Kalax.0028s0182, Kalax.0028s0183, Kalax.0028s0184, Kalax.0028s0189, Kalax.0028s0190, Kalax.0028s0199, Kalax.0028s0202, Kalax.0029s0006, Kalax.0029s0012, Kalax.0029s0016, Kalax.0029s0030, Kalax.0029s0031, Kalax.0029s0032, Kalax.0029s0045, Kalax.0029s0049, Kalax.0029s0053, Kalax.0029s0054, Kalax.0029s0055, Kalax.0029s0062, Kalax.0029s0067, Kalax.0029s0070, Kalax.0029s0071,
Kalax.0029s0075, Kalax.0029s0076, Kalax.0029s0089, Kalax.0029s0090, Kalax.0029s0096, Kalax.0029s0114, Kalax.0029s0119, Kalax.0029s0130, Kalax.0029s0143, Kalax.0029s0149, Kalax.0029s0156, Kalax.0029s0157, Kalax.0029s0164, Kalax.0029s0167, Kalax.0029s0168, Kalax.0030s0002, Kalax.0030s0007, Kalax.0030s0010, Kalax.0030s0018, Kalax.0030s0019, Kalax.0030s0029, Kalax.0030s0038, Kalax.0030s0045, Kalax.0030s0049, Kalax.0030s0059,
Kalax.0030s0060, Kalax.0030s0062, Kalax.0030s0063, Kalax.0030s0068, Kalax.0030s0069, Kalax.0030s0070, Kalax.0030s0072, Kalax.0030s0074, Kalax.0030s0079, Kalax.0030s0089, Kalax.0030s0095, Kalax.0030s0104, Kalax.0030s0105, Kalax.0030s0106, Kalax.0030s0119, Kalax.0030s0121, Kalax.0030s0126, Kalax.0030s0127, Kalax.0030s0129, Kalax.0030s0130, Kalax.0030s0131, Kalax.0030s0132, Kalax.0030s0133, Kalax.0030s0145, Kalax.0030s0147,
Kalax.0030s0148, Kalax.0030s0149, Kalax.0031s0004, Kalax.0031s0009, Kalax.0031s0010, Kalax.0031s0012, Kalax.0031s0018, Kalax.0031s0020, Kalax.0031s0032, Kalax.0031s0035, Kalax.0031s0045, Kalax.0031s0047, Kalax.0031s0051, Kalax.0031s0053, Kalax.0031s0061, Kalax.0031s0062, Kalax.0031s0063, Kalax.0031s0071, Kalax.0031s0074, Kalax.0031s0082, Kalax.0031s0091, Kalax.0031s0097, Kalax.0031s0105, Kalax.0031s0116, Kalax.0031s0117,
Kalax.0031s0124, Kalax.0031s0125, Kalax.0031s0135, Kalax.0031s0136, Kalax.0031s0149, Kalax.0032s0023, Kalax.0032s0025, Kalax.0032s0030, Kalax.0032s0033, Kalax.0032s0048, Kalax.0032s0059, Kalax.0032s0062, Kalax.0032s0067, Kalax.0032s0074, Kalax.0032s0075, Kalax.0032s0080, Kalax.0032s0085, Kalax.0032s0086, Kalax.0032s0095, Kalax.0032s0098, Kalax.0032s0108, Kalax.0032s0116, Kalax.0032s0120, Kalax.0032s0126, Kalax.0032s0130,
Kalax.0032s0138, Kalax.0032s0141, Kalax.0032s0143, Kalax.0032s0148, Kalax.0032s0149, Kalax.0032s0151, Kalax.0032s0152, Kalax.0032s0154, Kalax.0032s0155, Kalax.0032s0160, Kalax.0033s0001, Kalax.0033s0023, Kalax.0033s0025, Kalax.0033s0039, Kalax.0033s0055, Kalax.0033s0056, Kalax.0033s0058, Kalax.0033s0059, Kalax.0033s0067, Kalax.0033s0075, Kalax.0033s0076, Kalax.0033s0078, Kalax.0033s0079, Kalax.0033s0083, Kalax.0033s0084,
Kalax.0033s0085, Kalax.0033s0086, Kalax.0033s0090, Kalax.0033s0093, Kalax.0033s0104, Kalax.0033s0108, Kalax.0033s0109, Kalax.0033s0110, Kalax.0033s0111, Kalax.0033s0115, Kalax.0033s0119, Kalax.0033s0123, Kalax.0033s0135, Kalax.0033s0139, Kalax.0033s0140, Kalax.0033s0141, Kalax.0033s0152, Kalax.0033s0154, Kalax.0034s0001, Kalax.0034s0003, Kalax.0034s0005, Kalax.0034s0011, Kalax.0034s0012, Kalax.0034s0013, Kalax.0034s0018,
Kalax.0034s0029, Kalax.0034s0030, Kalax.0034s0032, Kalax.0034s0046, Kalax.0034s0048, Kalax.0034s0058, Kalax.0034s0060, Kalax.0034s0061, Kalax.0034s0062, Kalax.0034s0063, Kalax.0034s0065, Kalax.0034s0067, Kalax.0034s0069, Kalax.0034s0071, Kalax.0034s0072, Kalax.0034s0076, Kalax.0034s0077, Kalax.0034s0079, Kalax.0034s0089, Kalax.0034s0093, Kalax.0034s0098, Kalax.0034s0099, Kalax.0034s0110, Kalax.0034s0112, Kalax.0034s0114,
Kalax.0034s0115, Kalax.0034s0124, Kalax.0034s0130, Kalax.0034s0136, Kalax.0034s0139, Kalax.0034s0142, Kalax.0034s0143, Kalax.0034s0150, Kalax.0034s0151, Kalax.0034s0152, Kalax.0034s0153, Kalax.0034s0154, Kalax.0034s0157, Kalax.0034s0158, Kalax.0034s0160, Kalax.0034s0161, Kalax.0034s0164, Kalax.0034s0173, Kalax.0034s0174, Kalax.0034s0182, Kalax.0034s0183, Kalax.0034s0187, Kalax.0034s0192, Kalax.0034s0193, Kalax.0034s0194,
Kalax.0035s0004, Kalax.0035s0025, Kalax.0035s0033, Kalax.0035s0036, Kalax.0035s0041, Kalax.0035s0042, Kalax.0035s0043, Kalax.0035s0045, Kalax.0035s0048, Kalax.0035s0058, Kalax.0035s0066, Kalax.0035s0079, Kalax.0035s0083, Kalax.0035s0086, Kalax.0035s0087, Kalax.0035s0091, Kalax.0035s0093, Kalax.0035s0101, Kalax.0035s0111, Kalax.0035s0114, Kalax.0035s0118, Kalax.0035s0125, Kalax.0035s0131, Kalax.0035s0135, Kalax.0035s0137,
Kalax.0036s0003, Kalax.0036s0017, Kalax.0036s0022, Kalax.0036s0026, Kalax.0036s0032, Kalax.0036s0046, Kalax.0036s0047, Kalax.0036s0062, Kalax.0036s0067, Kalax.0036s0071, Kalax.0036s0073, Kalax.0036s0084, Kalax.0036s0086, Kalax.0036s0090, Kalax.0036s0096, Kalax.0036s0098, Kalax.0036s0103, Kalax.0036s0113, Kalax.0036s0114, Kalax.0036s0115, Kalax.0036s0116, Kalax.0036s0125, Kalax.0036s0126, Kalax.0036s0132, Kalax.0036s0133,
Kalax.0036s0136, Kalax.0036s0140, Kalax.0036s0141, Kalax.0036s0143, Kalax.0036s0147, Kalax.0036s0163, Kalax.0036s0166, Kalax.0037s0002, Kalax.0037s0011, Kalax.0037s0012, Kalax.0037s0016, Kalax.0037s0021, Kalax.0037s0022, Kalax.0037s0024, Kalax.0037s0040, Kalax.0037s0056, Kalax.0037s0069, Kalax.0037s0074, Kalax.0037s0076, Kalax.0037s0079, Kalax.0037s0095, Kalax.0037s0099, Kalax.0037s0102, Kalax.0037s0106, Kalax.0037s0107,
Kalax.0037s0110, Kalax.0037s0117, Kalax.0037s0128, Kalax.0037s0141, Kalax.0037s0143, Kalax.0037s0148, Kalax.0037s0151, Kalax.0037s0153, Kalax.0038s0004, Kalax.0038s0005, Kalax.0038s0008, Kalax.0038s0016, Kalax.0038s0018, Kalax.0038s0019, Kalax.0038s0020, Kalax.0038s0025, Kalax.0038s0037, Kalax.0038s0038, Kalax.0038s0041, Kalax.0038s0049, Kalax.0038s0066, Kalax.0038s0067, Kalax.0038s0079, Kalax.0038s0083, Kalax.0038s0086,
Kalax.0038s0089, Kalax.0038s0091, Kalax.0038s0092, Kalax.0038s0098, Kalax.0038s0099, Kalax.0038s0100, Kalax.0038s0103, Kalax.0038s0104, Kalax.0038s0110, Kalax.0038s0115, Kalax.0038s0120, Kalax.0038s0125, Kalax.0038s0130, Kalax.0038s0135, Kalax.0038s0136, Kalax.0038s0138, Kalax.0038s0139, Kalax.0038s0140, Kalax.0038s0147, Kalax.0038s0158, Kalax.0038s0165, Kalax.0038s0169, Kalax.0038s0171, Kalax.0038s0172, Kalax.0038s0173,
Kalax.0038s0182, Kalax.0038s0183, Kalax.0039s0011, Kalax.0039s0027, Kalax.0039s0031, Kalax.0039s0040, Kalax.0039s0041, Kalax.0039s0048, Kalax.0039s0063, Kalax.0039s0072, Kalax.0039s0077, Kalax.0039s0078, Kalax.0039s0087, Kalax.0039s0091, Kalax.0039s0095, Kalax.0039s0098, Kalax.0039s0104, Kalax.0039s0106, Kalax.0039s0107, Kalax.0039s0111, Kalax.0039s0121, Kalax.0039s0130, Kalax.0039s0131, Kalax.0039s0135, Kalax.0039s0143,
Kalax.0039s0148, Kalax.0039s0159, Kalax.0039s0162, Kalax.0039s0165, Kalax.0039s0168, Kalax.0039s0180, Kalax.0039s0186, Kalax.0040s0002, Kalax.0040s0010, Kalax.0040s0022, Kalax.0040s0039, Kalax.0040s0047, Kalax.0040s0054, Kalax.0040s0058, Kalax.0040s0065, Kalax.0040s0076, Kalax.0040s0078, Kalax.0040s0097, Kalax.0040s0099, Kalax.0040s0100, Kalax.0040s0111, Kalax.0040s0114, Kalax.0040s0121, Kalax.0040s0124, Kalax.0041s0007,
Kalax.0041s0009, Kalax.0041s0019, Kalax.0041s0024, Kalax.0041s0028, Kalax.0041s0042, Kalax.0041s0043, Kalax.0041s0045, Kalax.0041s0054, Kalax.0041s0055, Kalax.0041s0056, Kalax.0041s0057, Kalax.0041s0078, Kalax.0041s0088, Kalax.0041s0099, Kalax.0041s0102, Kalax.0041s0104, Kalax.0041s0123, Kalax.0041s0127, Kalax.0041s0132, Kalax.0041s0133, Kalax.0041s0138, Kalax.0041s0139, Kalax.0041s0142, Kalax.0042s0007, Kalax.0042s0010,
Kalax.0042s0011, Kalax.0042s0028, Kalax.0042s0046, Kalax.0042s0048, Kalax.0042s0050, Kalax.0042s0054, Kalax.0042s0057, Kalax.0042s0060, Kalax.0042s0077, Kalax.0042s0086, Kalax.0042s0093, Kalax.0042s0097, Kalax.0042s0100, Kalax.0042s0106, Kalax.0042s0107, Kalax.0042s0110, Kalax.0042s0111, Kalax.0042s0113, Kalax.0042s0120, Kalax.0042s0138, Kalax.0042s0143, Kalax.0042s0147, Kalax.0042s0153, Kalax.0042s0156, Kalax.0042s0162,
Kalax.0043s0003, Kalax.0043s0012, Kalax.0043s0020, Kalax.0043s0024, Kalax.0043s0037, Kalax.0043s0047, Kalax.0043s0049, Kalax.0043s0051, Kalax.0043s0053, Kalax.0043s0055, Kalax.0043s0067, Kalax.0043s0068, Kalax.0043s0075, Kalax.0043s0077, Kalax.0043s0081, Kalax.0043s0087, Kalax.0043s0092, Kalax.0043s0093, Kalax.0043s0105, Kalax.0043s0109, Kalax.0043s0112, Kalax.0043s0124, Kalax.0043s0132, Kalax.0043s0135, Kalax.0044s0010,
Kalax.0044s0011, Kalax.0044s0023, Kalax.0044s0040, Kalax.0044s0041, Kalax.0044s0044, Kalax.0044s0055, Kalax.0044s0057, Kalax.0044s0070, Kalax.0044s0082, Kalax.0044s0084, Kalax.0044s0092, Kalax.0044s0098, Kalax.0044s0101, Kalax.0044s0104, Kalax.0044s0106, Kalax.0044s0111, Kalax.0044s0116, Kalax.0044s0128, Kalax.0044s0135, Kalax.0044s0151, Kalax.0045s0006, Kalax.0045s0015, Kalax.0045s0019, Kalax.0045s0023, Kalax.0045s0025,
Kalax.0045s0028, Kalax.0045s0032, Kalax.0045s0039, Kalax.0045s0048, Kalax.0045s0049, Kalax.0045s0050, Kalax.0045s0052, Kalax.0045s0053, Kalax.0045s0054, Kalax.0045s0055, Kalax.0045s0063, Kalax.0045s0066, Kalax.0045s0069, Kalax.0045s0070, Kalax.0045s0072, Kalax.0045s0101, Kalax.0045s0106, Kalax.0045s0107, Kalax.0045s0110, Kalax.0045s0115, Kalax.0045s0117, Kalax.0045s0131, Kalax.0045s0133, Kalax.0045s0137, Kalax.0045s0142,
Kalax.0045s0143, Kalax.0045s0146, Kalax.0045s0148, Kalax.0045s0151, Kalax.0046s0003, Kalax.0046s0010, Kalax.0046s0011, Kalax.0046s0015, Kalax.0046s0020, Kalax.0046s0023, Kalax.0046s0024, Kalax.0046s0037, Kalax.0046s0038, Kalax.0046s0039, Kalax.0046s0060, Kalax.0046s0081, Kalax.0046s0086, Kalax.0046s0087, Kalax.0046s0098, Kalax.0046s0100, Kalax.0046s0101, Kalax.0046s0102, Kalax.0047s0026, Kalax.0047s0027, Kalax.0047s0033,
Kalax.0047s0036, Kalax.0047s0039, Kalax.0047s0045, Kalax.0047s0050, Kalax.0047s0053, Kalax.0047s0054, Kalax.0047s0056, Kalax.0047s0060, Kalax.0047s0066, Kalax.0047s0069, Kalax.0047s0074, Kalax.0047s0085, Kalax.0047s0092, Kalax.0047s0093, Kalax.0047s0095, Kalax.0047s0097, Kalax.0047s0101, Kalax.0047s0110, Kalax.0048s0019, Kalax.0048s0020, Kalax.0048s0031, Kalax.0048s0035, Kalax.0048s0044, Kalax.0048s0053, Kalax.0048s0057,
Kalax.0048s0058, Kalax.0048s0069, Kalax.0048s0071, Kalax.0048s0072, Kalax.0048s0079, Kalax.0048s0083, Kalax.0048s0084, Kalax.0048s0091, Kalax.0048s0104, Kalax.0049s0002, Kalax.0049s0009, Kalax.0049s0014, Kalax.0049s0020, Kalax.0049s0026, Kalax.0049s0029, Kalax.0049s0035, Kalax.0049s0060, Kalax.0049s0080, Kalax.0049s0081, Kalax.0049s0082, Kalax.0049s0085, Kalax.0049s0086, Kalax.0049s0088, Kalax.0049s0089, Kalax.0049s0090,
Kalax.0049s0095, Kalax.0049s0101, Kalax.0049s0102, Kalax.0049s0105, Kalax.0049s0109, Kalax.0049s0116, Kalax.0049s0138, Kalax.0049s0139, Kalax.0049s0140, Kalax.0049s0146, Kalax.0049s0148, Kalax.0049s0150, Kalax.0049s0151, Kalax.0049s0152, Kalax.0050s0001, Kalax.0050s0002, Kalax.0050s0005, Kalax.0050s0025, Kalax.0050s0027, Kalax.0050s0033, Kalax.0050s0034, Kalax.0050s0043, Kalax.0050s0046, Kalax.0050s0066, Kalax.0050s0068
